Tetrahydrofolate biosynthesis in Trachymyrmex cornetzi

Class: Cofactor biosynthesis. Proteins placed by automatic annotation (unreviewed entries).

Sub-pathway: 5,6,7,8-tetrahydrofolate from 7,8-dihydrofolate
Step 1 of 1: dihydrofolate reductase (EC 1.5.1.3). Genes: ALC57_11299 (A0A195DV39)
  (6S)-5,6,7,8-tetrahydrofolate + NADP(+) = 7,8-dihydrofolate + NADPH + H(+) [RHEA:15009]
